Organism: Gemmata massiliana. Proteins placed by automatic annotation (unreviewed entries).

Sub-pathway: glutaryl-CoA from L-lysine
Step 6 of 6: dihydrolipoyllysine-residue succinyltransferase (EC 2.3.1.61). Genes: SOIL9_74410 (A0A6P2DK43)
  N(6)-[(R)-dihydrolipoyl]-L-lysyl-[protein] + succinyl-CoA = N(6)-[(R)-S(8)-succinyldihydrolipoyl]-L-lysyl-[protein] + CoA [RHEA:15213]

Pathway: L-lysine degradation via saccharopine pathway (amino-acid degradation) in Gemmata massiliana.
